Organism: Oesophagostomum dentatum. Proteins placed by automatic annotation (unreviewed entries).

Sub-pathway: acetoacetate and fumarate from L-phenylalanine
Step 2 of 6: tyrosine transaminase (EC 2.6.1.5); aromatic-amino-acid transaminase (EC 2.6.1.57). Genes: OESDEN_08893 (A0A0B1T539)
  L-tyrosine + 2-oxoglutarate = 3-(4-hydroxyphenyl)pyruvate + L-glutamate [RHEA:15093]
Step 6 of 6: fumarylacetoacetase (EC 3.7.1.2). Genes: OESDEN_19795 (A0A0B1S6I0), OESDEN_14949 (A0A0B1SJ12), OESDEN_10709 (A0A0B1SVW8)
  4-fumarylacetoacetate + H2O = acetoacetate + fumarate + H(+) [RHEA:10244]

Pathway: L-phenylalanine degradation (amino-acid degradation) in Oesophagostomum dentatum.
